Pathway: Teichoic acid biosynthesis - Sphingobium amiense
KEGG pathway sami00552
Organism: Sphingobium amiense (Prokaryotes > Bacteria > Alphaproteobacteria > Sphingobium)
Derived from the reference map by orthology, which does not show that the pathway is active here.
Class: Metabolism > Glycan biosynthesis and metabolism

[Reactions]
di-trans,poly-cis-Undecaprenyl diphosphate => di-trans,poly-cis-Undecaprenyl phosphate. di-trans,poly-cis-Undecaprenyl diphosphate + H2O <=> di-trans,poly-cis-Undecaprenyl phosphate + Orthophosphate (R05627, EC 3.6.1.27). Catalysed by undecaprenyl-diphosphatase: SAMIE_1025860.
